Organism: Chitinophaga agri. Proteins placed by automatic annotation (unreviewed entries).

Sub-pathway: (S)-malate from fumarate
Step 1 of 1: fumarate hydratase (EC 4.2.1.2). Genes: fumC (GWR21_16970, A0A6B9ZHJ3)
  (S)-malate = fumarate + H2O [RHEA:12460]

Sub-pathway: oxaloacetate from (S)-malate (quinone route)
Step 1 of 1: malate dehydrogenase (quinone) (EC 1.1.5.4). Genes: mqo (GWR21_27135, A0A6B9ZL57)
  (S)-malate + a quinone = a quinol + oxaloacetate [RHEA:46012]

Sub-pathway: isocitrate from oxaloacetate
Step 2 of 2: aconitate hydratase (EC 4.2.1.3). Genes: GWR21_25530 (A0A6B9ZK59)
  citrate = D-threo-isocitrate [RHEA:10336]

Sub-pathway: succinate from succinyl-CoA (ligase route)
Step 1 of 1: succinate--CoA ligase (ADP-forming) (EC 6.2.1.5); succinate--CoA ligase (GDP-forming) (EC 6.2.1.4). Genes: sucD (GWR21_21625, A0A6B9ZI78), sucC (GWR21_12480, A0A6B9ZIF2)
  succinate + ATP + CoA = succinyl-CoA + ADP + phosphate [RHEA:17661]
  GTP + succinate + CoA = succinyl-CoA + GDP + phosphate [RHEA:22120]

Not placed at a step:
Other members. Genes: GWR21_13910 (A0A6B9ZE53)

Pathway: tricarboxylic acid cycle (carbohydrate metabolism) in Chitinophaga agri.
